erythritol degradation II

Organism: Pseudomonas fluorescens SBW25
Source: PFLU216595Cyc 22.5 (computationally predicted pathway/genome database)

Reaction steps:
1. erythritol + NAD+ => D-erythrulose + NADH + H+ (EC 1.1.1; RXN-17763)
   enzyme: erythritol/L-threitol dehydrogenase, encoded by PFLU_RS19505
2. D-erythrulose + ATP => D-erythrulose 4-phosphate + ADP + H+ (EC 2.7.1.210; RXN-17761)
   no enzyme is linked to this step in the database
3. D-erythrulose 4-phosphate => D-erythrose 4-phosphate (EC 5.3.1.34; RXN-17762)
   no enzyme is linked to this step in the database

Genes (1): PFLU_RS19505

Identifier: PWY-7788
Pathway class: Erythritol Degradation
Linked pathways: D-erythrose 4-phosphate -> pentose phosphate pathway (non-oxidative branch)
Evidence: computational
